Pathway: Folate biosynthesis - Macrococcus psychrotolerans
KEGG pathway mpsh00790
Organism: Macrococcus psychrotolerans (Prokaryotes > Bacteria > Bacilli > Macrococcus)
Projected from a reference pathway through KEGG orthologs, so not all of it need apply to this organism.
Only part of this genome's gene assignments is listed here.
Class: Metabolism > Metabolism of cofactors and vitamins

## Tetrahydrofolate biosynthesis, GTP => THF (module M00126, complete in this genome)
(1) GTP => Formamidopyrimidine nucleoside triphosphate. GTP + H2O <=> Formamidopyrimidine nucleoside triphosphate (R00428, EC 3.5.4.16). Catalysed by GTP cyclohydrolase IB: folE2 (QA539_09935).
(2) Formamidopyrimidine nucleoside triphosphate => 2,5-Diaminopyrimidine nucleoside triphosphate. Formamidopyrimidine nucleoside triphosphate + H2O <=> 2,5-Diaminopyrimidine nucleoside triphosphate + Formate (R05046, EC 3.5.4.16). Catalysed by GTP cyclohydrolase IB: folE2.
(3) 2,5-Diaminopyrimidine nucleoside triphosphate <=> 2,5-Diamino-6-(5'-triphosphoryl-3',4'-trihydroxy-2'-oxopentyl)-amino-4-oxopyrimidine (R05048, EC 3.5.4.16). Catalysed by GTP cyclohydrolase IB: folE2.
(4) 2,5-Diamino-6-(5'-triphosphoryl-3',4'-trihydroxy-2'-oxopentyl)-amino-4-oxopyrimidine => 7,8-Dihydroneopterin 3'-triphosphate. 7,8-Dihydroneopterin 3'-triphosphate + H2O <=> 2,5-Diamino-6-(5'-triphosphoryl-3',4'-trihydroxy-2'-oxopentyl)-amino-4-oxopyrimidine (R04639, EC 3.5.4.16). Catalysed by GTP cyclohydrolase IB: folE2.
(5) 7,8-Dihydroneopterin 3'-triphosphate => Dihydroneopterin phosphate. Reaction R04638.
(6) Dihydroneopterin phosphate => 7,8-Dihydroneopterin. Reaction R04621.
- Alternative to steps 5-6: 7,8-Dihydroneopterin 3'-triphosphate => 7,8-Dihydroneopterin. 7,8-Dihydroneopterin 3'-triphosphate + 3 H2O <=> 7,8-Dihydroneopterin + 3 Orthophosphate (R04620, EC 3.1.3.1). Catalysed by alkaline phosphatase: QA539_04370.
(7) 7,8-Dihydroneopterin => 6-(Hydroxymethyl)-7,8-dihydropterin. 7,8-Dihydroneopterin <=> Glycolaldehyde + 6-(Hydroxymethyl)-7,8-dihydropterin (R03504, EC 4.1.2.25). Catalysed by 7,8-dihydroneopterin aldolase/epimerase/oxygenase: folB (QA539_10255).
(8) 6-(Hydroxymethyl)-7,8-dihydropterin => 6-Hydroxymethyl-7,8-dihydropterin diphosphate. ATP + 6-(Hydroxymethyl)-7,8-dihydropterin <=> AMP + 6-Hydroxymethyl-7,8-dihydropterin diphosphate (R03503, EC 2.7.6.3). Catalysed by 2-amino-4-hydroxy-6-hydroxymethyldihydropteridine diphosphokinase: folK (QA539_10250).
(9) From the product of step 7: 6-(Hydroxymethyl)-7,8-dihydropterin => Dihydropteroate. 6-(Hydroxymethyl)-7,8-dihydropterin + 4-Aminobenzoate <=> Dihydropteroate + H2O (R03066, EC 2.5.1.15). Catalysed by dihydropteroate synthase: folP (QA539_10260).
(10) From the product of step 8: 6-Hydroxymethyl-7,8-dihydropterin diphosphate => Dihydropteroate. 6-Hydroxymethyl-7,8-dihydropterin diphosphate + 4-Aminobenzoate <=> Diphosphate + Dihydropteroate (R03067, EC 2.5.1.15). Catalysed by dihydropteroate synthase: folP.
(11) Dihydropteroate => Dihydrofolate. ATP + Dihydropteroate + L-Glutamate <=> ADP + Orthophosphate + Dihydrofolate (R02237, EC 6.3.2.12, 6.3.2.17). Catalysed by dihydrofolate synthase / folylpolyglutamate synthase: QA539_06790.
(12) Dihydrofolate <=> Tetrahydrofolate. Tetrahydrofolate + NAD+ <=> Dihydrofolate + NADH + H+ (R00936, EC 1.5.1.3). Catalysed by dihydrofolate reductase: QA539_05565. Alternatively: Tetrahydrofolate + NADP+ <=> Dihydrofolate + NADPH + H+ (R00939, EC 1.5.1.3). Catalysed by dihydrofolate reductase: QA539_05565.

## PreQ1 biosynthesis, GTP => 7-Aminomethyl-7-deazaguanine (module M00988, complete in this genome)
(1) GTP => Formamidopyrimidine nucleoside triphosphate. Reaction R00428 (folE2), as in step 1 of module M00126.
(2) Formamidopyrimidine nucleoside triphosphate => 2,5-Diaminopyrimidine nucleoside triphosphate. Reaction R05046 (folE2), as in step 2 of module M00126.
(3) 2,5-Diaminopyrimidine nucleoside triphosphate => 2,5-Diamino-6-(5'-triphosphoryl-3',4'-trihydroxy-2'-oxopentyl)-amino-4-oxopyrimidine. Reaction R05048 (folE2), as in step 3 of module M00126.
(4) 2,5-Diamino-6-(5'-triphosphoryl-3',4'-trihydroxy-2'-oxopentyl)-amino-4-oxopyrimidine => 7,8-Dihydroneopterin 3'-triphosphate. Reaction R04639 (folE2), as in step 4 of module M00126.
(5) 7,8-Dihydroneopterin 3'-triphosphate => 6-Carboxy-5,6,7,8-tetrahydropterin. 7,8-Dihydroneopterin 3'-triphosphate + H2O <=> 6-Carboxy-5,6,7,8-tetrahydropterin + Acetaldehyde + Triphosphate (R09959, EC 4.1.2.50). Catalysed by 6-pyruvoyltetrahydropterin/6-carboxytetrahydropterin synthase: queD (QA539_02600).
(6) 6-Carboxy-5,6,7,8-tetrahydropterin => 7-Carboxy-7-carbaguanine. 6-Carboxy-5,6,7,8-tetrahydropterin <=> 7-Carboxy-7-carbaguanine + Ammonia (R10002, EC 4.3.99.3). Catalysed by 7-carboxy-7-deazaguanine synthase: queE (QA539_02595).
(7) 7-Carboxy-7-carbaguanine => 7-Cyano-7-carbaguanine. 2 ATP + Ammonia + 7-Carboxy-7-carbaguanine <=> 2 AMP + 2 Diphosphate + 7-Cyano-7-carbaguanine (R09978, EC 6.3.4.20). Catalysed by 7-cyano-7-deazaguanine synthase: queC (QA539_02605).
(8) 7-Cyano-7-carbaguanine => 7-Aminomethyl-7-carbaguanine. 7-Aminomethyl-7-carbaguanine + 2 NADP+ <=> 7-Cyano-7-carbaguanine + 2 NADPH + 2 H+ (R07605, EC 1.7.1.13). Catalysed by 7-cyano-7-deazaguanine reductase: queF (QA539_02680).

## Molybdenum cofactor biosynthesis, GTP => molybdenum cofactor (module M00880, complete in this genome)
(1) GTP => (8S)-3',8-Cyclo-7,8-dihydroguanosine 5'-triphosphate. GTP + S-Adenosyl-L-methionine + Reduced acceptor <=> (8S)-3',8-Cyclo-7,8-dihydroguanosine 5'-triphosphate + 5'-Deoxyadenosine + L-Methionine + Acceptor (R09394, EC 4.1.99.22). Catalysed by GTP 3',8-cyclase: moaA (QA539_00870).
(2) (8S)-3',8-Cyclo-7,8-dihydroguanosine 5'-triphosphate => Precursor Z. (8S)-3',8-Cyclo-7,8-dihydroguanosine 5'-triphosphate + H2O <=> Precursor Z + Diphosphate (R11372, EC 4.6.1.17). Catalysed by cyclic pyranopterin monophosphate synthase: moaC (QA539_00840).
(3) Precursor Z => Molybdopterin. Precursor Z + 2 Thiocarboxy-[sulfur-carrier protein] <=> Molybdopterin + 2 Sulfur-carrier protein (R09395, EC 2.8.1.12). Catalysed by molybdopterin synthase catalytic subunit: QA539_00855.
(4) Molybdopterin => Adenylated molybdopterin. ATP + Molybdopterin <=> Diphosphate + Adenylated molybdopterin (R09726, EC 2.7.7.75). Catalysed by molybdopterin adenylyltransferase: QA539_00835.
(5) Adenylated molybdopterin => Molybdoenzyme molybdenum cofactor. Adenylated molybdopterin + Molybdate <=> Molybdoenzyme molybdenum cofactor + AMP + H2O (R09735, EC 2.10.1.1). Catalysed by molybdopterin molybdotransferase: QA539_00845.

## Further reactions
- GTP => 2,5-Diamino-6-(5-phospho-D-ribosylamino)pyrimidin-4(3H)-one. GTP + 4 H2O <=> Formate + 2,5-Diamino-6-(5-phospho-D-ribosylamino)pyrimidin-4(3H)-one + 2 Orthophosphate (R00425, EC 3.5.4.25). Catalysed by 3,4-dihydroxy 2-butanone 4-phosphate synthase / GTP cyclohydrolase II: ribB (QA539_07610).
- 7,8-Dihydroneopterin 3'-triphosphate => 6-Pyruvoyltetrahydropterin. 7,8-Dihydroneopterin 3'-triphosphate <=> 6-Pyruvoyltetrahydropterin + Triphosphate (R04286, EC 4.2.3.12). Catalysed by 6-pyruvoyltetrahydropterin/6-carboxytetrahydropterin synthase: queD.
- 7,8-Dihydroneopterin => 7,8-Dihydroxanthopterin. 7,8-Dihydroneopterin + Oxygen <=> 7,8-Dihydroxanthopterin + Formate + Glycolaldehyde (R11037, EC 1.13.11.81). Catalysed by 7,8-dihydroneopterin aldolase/epimerase/oxygenase: folB.
- 7,8-Dihydroneopterin <=> 7,8-Dihydromonapterin (R11073, EC 5.1.99.8). Catalysed by 7,8-dihydroneopterin aldolase/epimerase/oxygenase: folB.
- Dihydrofolate <=> Folate. Dihydrofolate + NAD+ <=> Folate + NADH + H+ (R02235, EC 1.5.1.3). Catalysed by dihydrofolate reductase: QA539_05565.
- Folate => Tetrahydrofolate. Tetrahydrofolate + 2 NAD+ <=> Folate + 2 NADH + 2 H+ (R00937, EC 1.5.1.3). Catalysed by dihydrofolate reductase: QA539_05565.
- Tetrahydrofolate <=> THF-L-glutamate. ATP + Tetrahydrofolate + L-Glutamate <=> ADP + Orthophosphate + THF-L-glutamate (R00942, EC 6.3.2.17). Catalysed by dihydrofolate synthase / folylpolyglutamate synthase: QA539_06790.
- Folate => Tetrahydrofolate. Tetrahydrofolate + 2 NADP+ <=> Folate + 2 NADPH + 2 H+ (R00940, EC 1.5.1.3). Catalysed by dihydrofolate reductase: QA539_05565.
- Dihydrofolate <=> Folate. Dihydrofolate + NADP+ <=> Folate + NADPH + H+ (R02236, EC 1.5.1.3). Catalysed by dihydrofolate reductase: QA539_05565.
- 7,8-Dihydrobiopterin => Tetrahydrobiopterin. Tetrahydrobiopterin + NADP+ <=> 7,8-Dihydrobiopterin + NADPH + H+ (R11765, EC 1.5.1.3). Catalysed by dihydrofolate reductase: QA539_05565.
- Molybdoenzyme molybdenum cofactor => Guanylyl molybdenum cofactor. Molybdoenzyme molybdenum cofactor + GTP <=> Guanylyl molybdenum cofactor + Diphosphate (R11581, EC 2.7.7.77). Catalysed by molybdenum cofactor guanylyltransferase: mobA (QA539_00865).
- Chorismate => 4-Amino-4-deoxychorismate. Chorismate + L-Glutamine <=> 4-Amino-4-deoxychorismate + L-Glutamate (R01716, EC 2.6.1.85). Catalysed by para-aminobenzoate synthetase component II: QA539_02610; para-aminobenzoate synthetase / 4-amino-4-deoxychorismate lyase: pabB (QA539_02615).
- 4-Amino-4-deoxychorismate => 4-Aminobenzoate. 4-Amino-4-deoxychorismate <=> 4-Aminobenzoate + Pyruvate (R05553, EC 4.1.3.38). Catalysed by para-aminobenzoate synthetase / 4-amino-4-deoxychorismate lyase: pabB.
- THF-polyglutamate <=> THF-polyglutamate. ATP + THF-polyglutamate(n) + L-Glutamate <=> ADP + Orthophosphate + THF-polyglutamate(n+1) (R04241, EC 6.3.2.17). Catalysed by dihydrofolate synthase / folylpolyglutamate synthase: QA539_06790.

## Modules complete in this genome
- Tetrahydrofolate biosynthesis, GTP => THF (M00126)
- Molybdenum cofactor biosynthesis, GTP => molybdenum cofactor (M00880)
- PreQ1 biosynthesis, GTP => 7-Aminomethyl-7-deazaguanine (M00988)
